# Viral life cycle - HIV-1 - Aeromicrobium wangtongii
KEGG pathway awn03250
Organism: Aeromicrobium wangtongii (Prokaryotes > Bacteria > Actinomycetota > Aeromicrobium)
Genes are placed on KEGG's reference pathway by orthology. The organism may not use every step.
Class: Genetic Information Processing > Information processing in viruses

Genes:
  NQV15_00155: peptidylprolyl isomerase [K03767; EC 5.2.1.8]
